Pathway: Glycerolipid metabolism - Strawberry lethal yellows phytoplasma (CPA)
KEGG pathway nzs00561
Organism: Strawberry lethal yellows phytoplasma (CPA) (Prokaryotes > Bacteria > Mycoplasmatota > Phytoplasma)
Derived from the reference map by orthology, which does not show that the pathway is active here.
Class: Metabolism > Lipid metabolism

[Reactions]
- 1-Acyl-sn-glycerol 3-phosphate => Phosphatidate. Phosphatidate + CoA <=> 1-Acyl-sn-glycerol 3-phosphate + Acyl-CoA (R02241, EC 2.3.1.51). Catalysed by 1-acyl-sn-glycerol-3-phosphate acyltransferase: plsC (SLY_0095).
- Acyl phosphate + sn-Glycerol 3-phosphate => 1-Acyl-sn-glycerol 3-phosphate. Acyl phosphate + sn-Glycerol 3-phosphate <=> 1-Acyl-sn-glycerol 3-phosphate + Orthophosphate (R12241, EC 2.3.1.275). Catalysed by acyl phosphate:glycerol-3-phosphate acyltransferase: ygiH (SLY_0138).
- Acyl-[acyl-carrier protein] => Acyl phosphate. Acyl-[acyl-carrier protein] + Orthophosphate <=> Acyl phosphate + Acyl-carrier protein (R12240, EC 2.3.1.274). Catalysed by phosphate acyltransferase: plsX (SLY_0442).
